# Nostoc carneum NIES-2107

Carbohydrate-active enzymes of this genome, by CAZy family (locus or protein name [GenBank protein]).
Taxonomy ID: 1973483
Lineage: cellular organisms; Bacteria; Bacillati; Cyanobacteriota/Melainabacteria group; Cyanobacteriota; Cyanophyceae; Nostocales; Nostocaceae; Nostoc; Nostoc carneum
Glycoside Hydrolases (GH) in 49 proteins; GlycosylTransferases (GT) in 169 proteins; Polysaccharide Lyases (PL) in 1 proteins; Carbohydrate Esterases (CE) in 7 proteins; Carbohydrate-Binding Modules (CBM) in 13 proteins

GH1 (2): NIES2107_07150 [BAY28878.1]; NIES2107_29480 [BAY31094.1]
GH2 (1): NIES2107_45350 [BAY32645.1]
GH3 (1): NIES2107_42100 [BAY32322.1]
GH10 (1): NIES2107_36540 [BAY31768.1]
GH13 (4): NIES2107_20910 [BAY30247.1]; NIES2107_20320 [BAY30188.1]; NIES2107_04500 [BAY28619.1]; NIES2107_38800 [BAY31994.1]
GH13+CBM20 (2): NIES2107_59600 [BAY34055.1]; NIES2107_71980 [BAY35286.1]
GH16 (1): NIES2107_34370 [BAY31576.1]
GH18 (1): NIES2107_09250 [BAY29084.1]
GH23 (1): NIES2107_61370 [BAY34232.1]
GH25 (1): NIES2107_18310 [BAY29987.1]
GH26 (1): NIES2107_05930 (CelH) [BAY28761.1]
GH29 (1): NIES2107_16030 [BAY29759.1]
GH31 (1): NIES2107_24030 [BAY30558.1]
GH37 (1): NIES2107_38810 [BAY31995.1]
GH38 (1): NIES2107_28310 [BAY30983.1]
GH43 (1): NIES2107_41040 (fragment) [BAY32216.1]
GH57 (3): NIES2107_54460 [BAY33547.1]; NIES2107_18760 [BAY30032.1]; NIES2107_09860 [BAY29145.1]
GH65 (2): NIES2107_70290 [BAY35118.1]; NIES2107_19170 [BAY30073.1]
GH74 (1): NIES2107_53840 [BAY33488.1]
GH77 (1): NIES2107_02700 [BAY28441.1]
GH100 (3): NIES2107_00760 [BAY28252.1]; NIES2107_57270 [BAY33825.1]; NIES2107_57260 [BAY33824.1]
GH102 (2): NIES2107_25470 [BAY30699.1]; NIES2107_42570 [BAY32368.1]
GH104 (2): NIES2107_70860 [BAY35175.1]; NIES2107_73500 [BAY35438.1]
GH116 (1): NIES2107_69730 [BAY35062.1]
GH133 (1): NIES2107_35730 [BAY31687.1]
GH176 (2): NIES2107_46620 [BAY32772.1]; NIES2107_21440 [BAY30300.1]
GHnc (5): NIES2107_26310 [BAY30783.1]; NIES2107_30670 [BAY31208.1]; NIES2107_51430 [BAY33248.1]; NIES2107_37760 [BAY31890.1]; NIES2107_61640 [BAY34259.1]
GT1 (4): NIES2107_35210 (fragment) [BAY31635.1]; NIES2107_19320 [BAY30088.1]; NIES2107_35200 (fragment) [BAY31634.1]; NIES2107_19310 [BAY30087.1]
GT2 (52): NIES2107_59370 [BAY34032.1]; NIES2107_72610 [BAY35349.1]; NIES2107_56620 [BAY33760.1]; NIES2107_53830 [BAY33487.1]; NIES2107_42290 [BAY32340.1]; NIES2107_59280 [BAY34023.1]; NIES2107_28570 [BAY31009.1]; NIES2107_67200 [BAY34811.1]; NIES2107_53490 [BAY33453.1]; NIES2107_53500 [BAY33454.1]; NIES2107_70980 [BAY35187.1]; NIES2107_28560 [BAY31008.1]; NIES2107_50160 [BAY33121.1]; NIES2107_37060 [BAY31820.1]; NIES2107_56670 [BAY33765.1]; NIES2107_66010 [BAY34695.1]; NIES2107_38460 [BAY31960.1]; NIES2107_37090 [BAY31823.1]; NIES2107_03200 [BAY28490.1]; NIES2107_29240 [BAY31070.1]; NIES2107_53320 [BAY33436.1]; NIES2107_28440 [BAY30996.1]; NIES2107_52640 [BAY33368.1]; NIES2107_02360 [BAY28407.1]; NIES2107_26090 [BAY30761.1]; NIES2107_09350 [BAY29094.1]; NIES2107_65970 [BAY34691.1]; NIES2107_19370 [BAY30093.1]; NIES2107_11850 [BAY29344.1]; NIES2107_00410 [BAY28217.1]; NIES2107_67110 [BAY34802.1]; NIES2107_69150 [BAY35004.1]; NIES2107_66310 [BAY34725.1]; NIES2107_60150 [BAY34110.1]; NIES2107_43140 [BAY32425.1]; NIES2107_38490 [BAY31963.1]; NIES2107_53820 [BAY33486.1]; NIES2107_34580 [BAY31597.1]; NIES2107_20180 [BAY30174.1]; NIES2107_28400 [BAY30992.1]; NIES2107_43990 [BAY32510.1]; NIES2107_32380 [BAY31379.1]; NIES2107_44940 [BAY32605.1]; NIES2107_38480 [BAY31962.1]; NIES2107_67210 [BAY34812.1]; NIES2107_53460 [BAY33450.1]; NIES2107_28550 [BAY31007.1]; NIES2107_19760 [BAY30132.1]; NIES2107_23610 [BAY30516.1]; NIES2107_67170 [BAY34808.1]; NIES2107_21840 [BAY30340.1]; NIES2107_20190 [BAY30175.1]
GT2+GT4 (1): NIES2107_51760 [BAY33281.1]
GT4 (77): NIES2107_37710 [BAY31885.1]; NIES2107_34070 [BAY31548.1]; NIES2107_32390 [BAY31380.1]; NIES2107_67260 [BAY34817.1]; NIES2107_56650 [BAY33763.1]; NIES2107_29490 [BAY31095.1]; NIES2107_34110 [BAY31552.1]; NIES2107_29250 [BAY31071.1]; NIES2107_00810 [BAY28257.1]; NIES2107_53350 [BAY33439.1]; NIES2107_21830 [BAY30339.1]; NIES2107_59400 [BAY34035.1]; NIES2107_37100 [BAY31824.1]; NIES2107_36590 [BAY31773.1]; NIES2107_36520 [BAY31766.1]; NIES2107_51330 [BAY33238.1]; NIES2107_35140 [BAY31628.1]; NIES2107_09310 [BAY29090.1]; NIES2107_67180 [BAY34809.1]; NIES2107_18260 [BAY29982.1]; NIES2107_53440 [BAY33448.1]; NIES2107_29230 [BAY31069.1]; NIES2107_35160 [BAY31630.1]; NIES2107_67230 [BAY34814.1]; NIES2107_53540 (Gtf1_2) [BAY33458.1]; NIES2107_54320 [BAY33533.1]; NIES2107_37020 [BAY31816.1]; NIES2107_66020 [BAY34696.1]; NIES2107_31120 [BAY31253.1]; NIES2107_06220 [BAY28790.1]; NIES2107_42730 [BAY32384.1]; NIES2107_59320 [BAY34027.1]; NIES2107_67240 [BAY34815.1]; NIES2107_33040 [BAY31445.1]; NIES2107_33170 [BAY31458.1]; NIES2107_27670 [BAY30919.1]; NIES2107_53670 [BAY33471.1]; NIES2107_19350 [BAY30091.1]; NIES2107_54360 [BAY33537.1]; NIES2107_29220 [BAY31068.1]; NIES2107_21790 [BAY30335.1]; NIES2107_35150 [BAY31629.1]; NIES2107_34120 [BAY31553.1]; NIES2107_34570 [BAY31596.1]; NIES2107_65880 [BAY34682.1]; NIES2107_36570 [BAY31771.1]; NIES2107_42020 [BAY32314.1]; NIES2107_67220 [BAY34813.1]; NIES2107_55690 [BAY33669.1]; NIES2107_67100 [BAY34801.1]; NIES2107_42030 [BAY32315.1]; NIES2107_70300 [BAY35119.1]; NIES2107_33890 [BAY31530.1]; NIES2107_53330 [BAY33437.1]; NIES2107_34050 [BAY31546.1]; NIES2107_37080 [BAY31822.1]; NIES2107_54330 [BAY33534.1]; NIES2107_53510 [BAY33455.1]; NIES2107_37010 [BAY31815.1]; NIES2107_00930 [BAY28267.1]; NIES2107_19360 [BAY30092.1]; NIES2107_39790 [BAY32093.1]; NIES2107_06240 [BAY28792.1]; NIES2107_31960 (SpS) [BAY31337.1]; NIES2107_34090 [BAY31550.1]; NIES2107_53790 [BAY33483.1]; NIES2107_56630 [BAY33761.1]; NIES2107_59080 [BAY34003.1]; NIES2107_18800 [BAY30036.1]; NIES2107_21810 [BAY30337.1]; NIES2107_23200 [BAY30475.1]; NIES2107_53360 [BAY33440.1]; NIES2107_31110 [BAY31252.1]; NIES2107_34130 [BAY31554.1]; NIES2107_34060 (Gtf1_1) [BAY31547.1]; NIES2107_65990 [BAY34693.1]; NIES2107_55180 [BAY33618.1]
GT4+GT2 (1): NIES2107_59380 [BAY34033.1]
GT5 (2): NIES2107_62140 [BAY34309.1]; NIES2107_04270 [BAY28596.1]
GT8 (1): NIES2107_59260 [BAY34021.1]
GT9 (1): NIES2107_50700 [BAY33175.1]
GT19 (1): NIES2107_18180 [BAY29974.1]
GT21 (1): NIES2107_27790 [BAY30931.1]
GT23 (1): NIES2107_35170 [BAY31631.1]
GT26 (4): NIES2107_14870 (RffM) [BAY29643.1]; NIES2107_67050 [BAY34796.1]; NIES2107_53880 [BAY33492.1]; NIES2107_36560 [BAY31770.1]
GT28 (1): NIES2107_41920 [BAY32304.1]
GT35 (2): NIES2107_46510 [BAY32761.1]; NIES2107_50270 [BAY33132.1]
GT39 (1): NIES2107_72050 [BAY35293.1]
GT41 (1): NIES2107_51750 [BAY33280.1]
GT51 (6): NIES2107_44810 [BAY32592.1]; NIES2107_54160 [BAY33518.1]; NIES2107_45180 [BAY32628.1]; NIES2107_03960 [BAY28565.1]; NIES2107_21330 [BAY30289.1]; NIES2107_57210 [BAY33819.1]
GT119 (2): NIES2107_51540 [BAY33259.1]; NIES2107_31060 [BAY31247.1]
GT121 (1): NIES2107_17110 [BAY29867.1]
GTnc (7): NIES2107_36550 [BAY31769.1]; NIES2107_09320 [BAY29091.1]; NIES2107_06210 [BAY28789.1]; NIES2107_53380 [BAY33442.1]; NIES2107_01930 [BAY28366.1]; NIES2107_09330 [BAY29092.1]; NIES2107_67120 [BAY34803.1]
PLnc (1): NIES2107_31560 [BAY31297.1]
CE4 (5): NIES2107_03480 [BAY28518.1]; NIES2107_14800 [BAY29636.1]; NIES2107_25950 [BAY30747.1]; NIES2107_01880 [BAY28361.1]; NIES2107_73860 [BAY35474.1]
CE9 (1): NIES2107_49400 [BAY33045.1]
CE11 (1): NIES2107_18210 (fragment) [BAY29977.1]
CBM48+GH13 (5): NIES2107_69330 [BAY35022.1]; NIES2107_07270 [BAY28890.1]; NIES2107_07320 [BAY28895.1]; NIES2107_38790 [BAY31993.1]; NIES2107_60700 [BAY34165.1]
CBM50 (4): NIES2107_49090 [BAY33015.1]; NIES2107_50650 [BAY33170.1]; NIES2107_09240 [BAY29083.1]; NIES2107_11160 [BAY29275.1]
CBM57+CBM57+CBM57 (2): NIES2107_26070 [BAY30759.1]; NIES2107_26080 [BAY30760.1]